One carbon pool by folate - Enterococcus avium
KEGG pathway eav00670
Organism: Enterococcus avium (Prokaryotes > Bacteria > Bacilli > Enterococcus)
Genes are placed on KEGG's reference pathway by orthology. The organism may not use every step.
Class: Metabolism > Metabolism of cofactors and vitamins

[C1-unit interconversion, prokaryotes (module M00140, complete in this genome)]
Step 1: Tetrahydrofolate <=> 5,10-Methylenetetrahydrofolate. 5,10-Methylenetetrahydrofolate + Glycine + H2O <=> Tetrahydrofolate + L-Serine (R00945, EC 2.1.2.1). Catalysed by glycine hydroxymethyltransferase: EH197_19490.
Step 2: 5,10-Methylenetetrahydrofolate <=> 5,10-Methenyltetrahydrofolate. 5,10-Methylenetetrahydrofolate + NADP+ <=> 5,10-Methenyltetrahydrofolate + NADPH (R01220, EC 1.5.1.5). Catalysed by methylenetetrahydrofolate dehydrogenase (NADP+) / methenyltetrahydrofolate cyclohydrolase: EH197_19165.
Step 3: 5,10-Methenyltetrahydrofolate <=> 10-Formyltetrahydrofolate. 5,10-Methenyltetrahydrofolate + H2O <=> 10-Formyltetrahydrofolate + H+ (R01655, EC 3.5.4.9). Catalysed by methylenetetrahydrofolate dehydrogenase (NADP+) / methenyltetrahydrofolate cyclohydrolase: EH197_19165.
Step 4: 10-Formyltetrahydrofolate <=> Tetrahydrofolate. Tetrahydrofolate + Formate + ATP <=> ADP + Orthophosphate + 10-Formyltetrahydrofolate (R00943, EC 6.3.4.3). Catalysed by formate--tetrahydrofolate ligase: EH197_15200.

[Further reactions]
L-Methionine => S-Adenosyl-L-methionine. Orthophosphate + Diphosphate + S-Adenosyl-L-methionine <=> ATP + L-Methionine + H2O (R00177, EC 2.5.1.6). Catalysed by S-adenosylmethionine synthetase: EH197_22090.
5-Methyltetrahydrofolate <=> Tetrahydrofolate. 5-Methyltetrahydrofolate + L-Homocysteine <=> Tetrahydrofolate + L-Methionine (R00946, EC 2.1.1.13). Catalysed by 5-methyltetrahydrofolate--homocysteine methyltransferase: EH197_12125.
5,10-Methylenetetrahydrofolate <=> Dihydrofolate. dUMP + 5,10-Methylenetetrahydrofolate <=> Dihydrofolate + dTMP (R02101, EC 2.1.1.45). Catalysed by thymidylate synthase: thyA (EH197_05825).
Dihydrofolate <=> Tetrahydrofolate. Tetrahydrofolate + NAD+ <=> Dihydrofolate + NADH + H+ (R00936, EC 1.5.1.3). Catalysed by dihydrofolate reductase: EH197_14270.
Dihydrofolate <=> Tetrahydrofolate. Tetrahydrofolate + NADP+ <=> Dihydrofolate + NADPH + H+ (R00939, EC 1.5.1.3). Catalysed by dihydrofolate reductase: EH197_14270.
5,10-Methylenetetrahydrofolate => 5-Methyltetrahydrofolate. 5-Methyltetrahydrofolate + NAD+ <=> 5,10-Methylenetetrahydrofolate + NADH + H+ (R07168, EC 1.5.1.54). Catalysed by methylenetetrahydrofolate reductase (NADH): metF (EH197_02045).
Folinic acid => 5,10-Methenyltetrahydrofolate. ATP + Folinic acid + H+ <=> ADP + Orthophosphate + 5,10-Methenyltetrahydrofolate (R02301, EC 6.3.3.2). Catalysed by 5-formyltetrahydrofolate cyclo-ligase: EH197_18435.
5,10-Methenyltetrahydrofolate => Tetrahydrofolate. 5'-Phosphoribosylglycinamide + 5,10-Methenyltetrahydrofolate + H2O <=> 5'-Phosphoribosyl-N-formylglycinamide + Tetrahydrofolate (R04326, EC 2.1.2.2). Catalysed by phosphoribosylglycinamide formyltransferase 1: purN (EH197_15885).
10-Formyltetrahydrofolate <=> Tetrahydrofolate. 10-Formyltetrahydrofolate + 5'-Phosphoribosylglycinamide <=> Tetrahydrofolate + 5'-Phosphoribosyl-N-formylglycinamide (R04325, EC 2.1.2.2). Catalysed by phosphoribosylglycinamide formyltransferase 1: purN.
10-Formyltetrahydrofolate <=> Tetrahydrofolate. 10-Formyltetrahydrofolate + 1-(5'-Phosphoribosyl)-5-amino-4-imidazolecarboxamide <=> Tetrahydrofolate + 1-(5'-Phosphoribosyl)-5-formamido-4-imidazolecarboxamide (R04560, EC 2.1.2.3). Catalysed by phosphoribosylaminoimidazolecarboxamide formyltransferase / IMP cyclohydrolase: purH (EH197_15880).
Folate => Tetrahydrofolate. Tetrahydrofolate + 2 NAD+ <=> Folate + 2 NADH + 2 H+ (R00937, EC 1.5.1.3). Catalysed by dihydrofolate reductase: EH197_14270.
Folate => Tetrahydrofolate. Tetrahydrofolate + 2 NADP+ <=> Folate + 2 NADPH + 2 H+ (R00940, EC 1.5.1.3). Catalysed by dihydrofolate reductase: EH197_14270.
Folate <=> Dihydrofolate. Dihydrofolate + NAD+ <=> Folate + NADH + H+ (R02235, EC 1.5.1.3). Catalysed by dihydrofolate reductase: EH197_14270.
Folate <=> Dihydrofolate. Dihydrofolate + NADP+ <=> Folate + NADPH + H+ (R02236, EC 1.5.1.3). Catalysed by dihydrofolate reductase: EH197_14270.

[Other genes on the map]
lpdA (EH197_00985): dihydrolipoyl dehydrogenase [K00382; EC 1.8.1.4]
lpdA (EH197_15830): dihydrolipoyl dehydrogenase [K00382; EC 1.8.1.4]
EH197_19455: glycine cleavage system protein H [K02437]

[Compounds on the reference map, across all species]
ATP; S-Adenosyl-L-methionine; S-Adenosyl-L-homocysteine; Glycine; L-Serine; L-Methionine; L-Cysteine; Tetrahydrofolate; Choline; 5,10-Methylenetetrahydrofolate; L-Homocysteine; Adenosine; Sarcosine; 10-Formyltetrahydrofolate; dTMP; dUMP; Dihydrofolate; 5-Methyltetrahydrofolate; 5,10-Methenyltetrahydrofolate; Folate; Betaine aldehyde; 5-Formiminotetrahydrofolate; Betaine; N,N-Dimethylglycine; L-Cystathionine; Folinic acid

[Modules complete in this genome]
C1-unit interconversion, prokaryotes (M00140)

[Related pathways]
Glycine, serine and threonine metabolism; Cysteine and methionine metabolism; Folate biosynthesis
